# Cell cycle organisation > mitosis and meiosis > meiotic recombination > meiotic crossover > class I interference-sensitive crossover pathway > accessory protein (HEI10/ZIP3)

Organism: Tarenaya hassleriana
Source: MapMan bin assignment (PLAZA 5.0)

Genes assigned to this bin (1):
- THA.LOC104822577

Identifier: 13.3.5.5.1.8
Parent bin: Cell cycle organisation > mitosis and meiosis > meiotic recombination > meiotic crossover > class I interference-sensitive crossover pathway
